Organism: Staphylospora marina SCSIO 07575, genome GCF_003856495.1 (Bacilli); 4 of 8 orthologous groups of one pathway present.

- PdxB, 4-phosphoerythronate dehydrogenase (COG1052; EC 1.1.1.290): EG886_RS09815 (WP_124727973.1, 325 aa)
  4-phospho-D-erythronate + NAD(+) = (R)-3-hydroxy-2-oxo-4-phosphooxybutanoate + NADH + H(+)
- dxs, Deoxyxylulose-5-phosphate synthase (COG1154; EC 2.2.1.7): EG886_RS05605 (WP_124727215.1, 629 aa)
  D-glyceraldehyde 3-phosphate + pyruvate + H(+) = 1-deoxy-D-xylulose 5-phosphate + CO2
- SNZ1, Pyridoxal 5'-phosphate synthase subunit PdxS (COG0214; EC 4.3.3.6): EG886_RS00060 (WP_124728593.1, 294 aa)
  aldehydo-D-ribose 5-phosphate + D-glyceraldehyde 3-phosphate + L-glutamine = pyridoxal 5'-phosphate + L-glutamate + phosphate + 3 H2O + H(+)
- SNZ2, Pyridoxal 5'-phosphate synthase subunit PdxT (glutamine amidotransferase) (COG0311; EC 4.3.3.6): EG886_RS00065 (WP_124726263.1, 196 aa)
  aldehydo-D-ribose 5-phosphate + D-glyceraldehyde 3-phosphate + L-glutamine = pyridoxal 5'-phosphate + L-glutamate + phosphate + 3 H2O + H(+)
Not found in this genome: pdxA (COG1995), pdxJ (COG0854), pdxK (COG2240), pdxH (COG0259)

Pathway or system: Pyridoxal phosphate biosynthesis.
